EMBL GEMs Alloactinosynnema iranicum IBRC M 10403: Tyrosine metabolism
Organism: Alloactinosynnema iranicum IBRC M 10403
7 reactions and 5 genes.
The model file names no subsystems; reactions are grouped by the subsystem or pathway that their identifiers have in BiGG, VMH, KEGG or MetaCyc, so a group may be only a fragment of its pathway.

1. 4 Hydroxyphenylpyruvateoxygen oxidoreductase (34HPPOR), EC 1.13.11.27
   3-(4-Hydroxyphenyl)pyruvate + O2 -> CO2 + Homogentisate  (cytosol)
   Genes: WP_091450713.1 or WP_091451198.1

2. Homogentisateoxygen 1 2 oxidoreductase  decyclizing (HGNTOR), EC 1.13.11.5
   O2 + Homogentisate -> H+ + 4 Maleylacetoacetate  (cytosol)

3. Maleylacetoacetate isomerase (MACACI), EC 5.2.1.2
   4 Maleylacetoacetate -> 4 Fumarylacetoacetate  (cytosol)

4. Fumarylacetoacetase (FUMAC), EC 3.7.1.2
   H2O + 4 Fumarylacetoacetate -> Acetoacetate + Fumarate + H+  (cytosol)
   Genes: WP_091449855.1

5. 4 carboxy 2 hydroxymuconate 6 semialdehyde dehydrogenase (4C2HM6SADH), EC 1.2.1.60
   H2O + NAD+ + 2-Hydroxy-5-carboxymethylmuconate-Semialdehyde -> 2 H+ + NADH + 5-Carboxymethyl-2-hydroxymuconate  (cytosol)

6. 5 carboxymethyl 2 hydroxymuconate delta isomerase (5CM2HMUDI), EC 5.3.3.10
   5-Carboxymethyl-2-hydroxymuconate -> 5-Carboxy-2-oxohept-3-enedioate  (cytosol)

7. 2-hydroxyhepta-2,4-diene-1,7-dioate isomerase (HHDDI)
   2-Hydroxyhepta-2-4-dienedioate <-> 2-Oxohept-3-ene-1,7-dioate  (cytosol)
   Genes: WP_091449480.1 or WP_091453097.1

Genes: WP_091450713.1, WP_091451198.1, WP_091449855.1, WP_091449480.1, WP_091453097.1